L-kynurenine degradation in Inhella crocodyli

Class: Amino-acid degradation. Proteins placed by automatic annotation (unreviewed entries).

Sub-pathway: L-alanine and anthranilate from L-kynurenine
Step 1 of 1: kynureninase (EC 3.7.1.3). Genes: kynU (EOD73_04520, A0A3S2XZA9)
  L-kynurenine + H2O = anthranilate + L-alanine + H(+) [RHEA:16813]
  3-hydroxy-L-kynurenine + H2O = 3-hydroxyanthranilate + L-alanine + H(+) [RHEA:25143]
